MapMan bin: Lipid metabolism > lipid degradation > fatty acid degradation > glyoxylate cycle > acetate-malate shunt
Species: Populus trichocarpa
Database: MapMan bin assignment (PLAZA 5.0)
Identifier: 5.7.3.6.6
Parent bin: Lipid metabolism > lipid degradation > fatty acid degradation > glyoxylate cycle
Child terms with annotated genes: Lipid metabolism > lipid degradation > fatty acid degradation > glyoxylate cycle > acetate-malate shunt > peroxisomal acetyl-CoA synthetase (ACN/BZU) (1)

Lipid metabolism > lipid degradation > fatty acid degradation > glyoxylate cycle > acetate-malate shunt > peroxisomal acetyl-CoA synthetase (ACN/BZU) (1):
LOC7471118
